Organism: Grosmannia clavigera kw1407. Proteins placed by automatic annotation (unreviewed entries).

Sub-pathway: protein N(6)-(lipoyl)lysine from octanoyl-[acyl-carrier-protein]
Step 2 of 2: lipoyl synthase (EC 2.8.1.8). Genes: CMQ_2100 (F0XJ57)
  [[Fe-S] cluster scaffold protein carrying a second [4Fe-4S](2+) cluster] + N(6)-octanoyl-L-lysyl-[protein] + 2 oxidized [2Fe-2S]-[ferredoxin] + 2 S-adenosyl-L-methionine + 4 H(+) = [[Fe-S] cluster scaffold protein] + N(6)-[(R)-dihydrolipoyl]-L-lysyl-[protein] + 4 Fe(3+) + 2 hydrogen sulfide + 2 5'-deoxyadenosine + 2 L-methionine + 2 reduced [2Fe-2S]-[ferredoxin] [RHEA:16585]

Pathway: protein lipoylation via endogenous pathway (protein modification) in Grosmannia clavigera kw1407.
